EMBL GEMs Oceanobacillus timonensis Marseille P3532: Lipids
Organism: Oceanobacillus timonensis Marseille P3532
7 reactions and 13 genes.
The model file names no subsystems; reactions are grouped by the subsystem or pathway that their identifiers have in BiGG, VMH, KEGG or MetaCyc, so a group may be only a fragment of its pathway.

reaction | equation | compartment | EC | gene rule | PMID
ACACT5r_1: Acetyl CoA C acyltransferase  decanoyl CoA | Acetyl-CoA + Decanoyl CoA <-> 3-Oxododecanoyl-CoA + CoA | cytosol | 2.3.1.16 | WP_080875168.1 | -
ACACT6r_1: Acetyl CoA C acyltransferase  dodecanoyl CoA | Acetyl-CoA + Dodecanoyl CoA n C120CoA <-> 3-Oxotetradecanoyl-CoA + CoA | cytosol | - | WP_080875168.1 | -
ACOAD20: Acyl CoA dehydrogenase  2 methylbutnoyl CoA | O2 + 2 2-Methylbutanoyl-CoA -> 2 H2O + 2 Trans-2-Methylbut-2-enoyl-CoA | cytosol | 1.3.99.2 | WP_080874541.1 or WP_080875167.1 or WP_080875790.1 | -
ACOAD4_1: Acyl CoA dehydrogenase  decanoyl CoA | NAD+ + Decanoyl CoA <-> Trans-Dec-2-enoyl-CoA + H+ + NADH | cytosol | 1.1.1, 1.3.99.3 | WP_080872322.1 or WP_080876193.1 | -
ACOAD5_1: Acyl CoA dehydrogenase  dodecanoyl CoA | NAD+ + Dodecanoyl CoA n C120CoA <-> H+ + NADH + Trans Dodec 2 enoyl CoA | cytosol | - | WP_080872322.1 or WP_080876193.1 | -
HACOADr: 3 hydroxyacyl CoA dehydrogenase | NAD+ + 3-Hydroxy-2-methylpropanoate -> H+ + NADH + S Methylmalonate semialdehyde | cytosol | - | WP_080875169.1 | -
KAS2: B-ketoacyl synthetase (n-C14:0) | Acetyl-CoA + 17 H+ + 6 Malonyl-CoA + 12 NADPH -> 6 CO2 + 7 CoA + 5 H2O + 12 NADP+ + Tetradecanoate (n-C14:0) | cytosol | 2.3.1.41 | WP_080872429.1 and WP_080873822.1 and WP_080874788.1 and WP_080874789.1 and WP_080874986.1 and WP_080875961.1 | -

Genes: WP_080875168.1, WP_080874541.1, WP_080875167.1, WP_080875790.1, WP_080872322.1, WP_080876193.1, WP_080875169.1, WP_080872429.1, WP_080873822.1, WP_080874788.1, WP_080874789.1, WP_080874986.1, WP_080875961.1